# Bacterial chemotaxis - Planococcus shenhongbingii
KEGG pathway pshe02030
Organism: Planococcus shenhongbingii (Prokaryotes > Bacteria > Bacilli > Planococcus)
The steps and any description are KEGG's general ones. This genome's genes are matched to them by orthology.
Only part of this genome's gene assignments is listed here.
Class: Cellular Processes > Cell motility

Chemotaxis is the process by which cells sense chemical gradients in their environment and then move towards more favorable conditions. In chemotaxis, events at the receptors control autophosphorylation of the CheA histidine kinase, and the phosphohistidine is the substrate for the response regulator CheY, which catalyzes the transfer of the phosphoryl group to a conserved aspartate. The resulting CheY-P can interact with the switch mechanism in the motor. This interaction causes a change in behavior, such as in direction or speed of rotation of flagella.

Interactions and regulation (reference wiring, genes placed by orthology):
  D-Ribose activates QWY16_03015 [rbsB]/QWY16_04655 [rbsB].

Genes:
  QWY16_03015: substrate-binding domain-containing protein [K10439]
  QWY16_04655: substrate-binding domain-containing protein [K10439]
